One subsystem of AGORA2 Laribacter hongkongensis HLHK9, a genome-scale metabolic model of Laribacter hongkongensis HLHK9, version 2.01: 11 reactions and 9 genes.
Reactions are grouped by the subsystem they have in other AGORA2 strains.

reaction | equation | compartment | EC | gene rule | PMID
acyl-carrier protein synthase | apoprotein + CoA => acyl carrier protein + H+ + adenosine 3,5-bismonophosphate(4-) | cytoplasm | 2.7.8.7 | 557598.5.peg.1385 | -
3-methyl-2-oxobutanoate hydroxymethyltransferase | 3-methyl-2-oxobutanoate + H2O + 5,10-Methylenetetrahydrofolate => 2-Dehydropantoate + 5,6,7,8-Tetrahydrofolate | cytoplasm | 2.1.2.11 | 557598.3.1289.peg | -
2 dehydropantoate 2 reductase | 2-Dehydropantoate + H+ + NADPH <=> NADP+ + (R)-Pantoate | cytoplasm | 1.1.1.169 | 557598.5.peg.158 | -
pantothenate synthase | beta-alanine + ATP + (R)-Pantoate => AMP + H+ + (R)-Pantothenate + Diphosphate | cytoplasm | 6.3.2.1 | 557598.3.1290.peg | -
Pantothenate Kinase | ATP + (R)-Pantothenate => D-4-Phosphopantothenate + ADP + H+ | cytoplasm | 2.7.1.33 | 557598.3.2978_9.peg | -
Phosphopantothenate-Cysteine Ligase | D-4-Phosphopantothenate + ATP + L-cysteine => N-((R)-4-Phosphopantothenoyl)-L-cysteine + AMP + H+ + Diphosphate | cytoplasm | 6.3.2.-, 6.3.2.5 | 557598.5.peg.1789 | -
Phosphopantothenoylcysteine Decarboxylase | N-((R)-4-Phosphopantothenoyl)-L-cysteine + H+ => CO2 + Pantetheine 4-phosphate | cytoplasm | 4.1.1.36 | 557598.3.1745.peg | -
Phosphopantetheine Adenylyltransferase (Ec 2.7.7.3) | ATP + H+ + Pantetheine 4-phosphate => Dephospho-CoA + Diphosphate | cytoplasm | - | 557598.3.609_15.peg | -
Dephospho Coenzyme A Kinase | ATP + Dephospho-CoA => ADP + CoA + H+ | cytoplasm | 2.7.1.24 | 557598.3.632_12.peg | -
ATP:Pantothenate 4-Phosphotransferase | ATP + pantetheine <=> ADP + H+ + Pantetheine 4-phosphate | cytoplasm | 2.7.1.33 | 557598.3.2978_9.peg | -
(R)-4-Phosphopantothenate:L-Cysteine Ligase Ec:6.3.2.5 | D-4-Phosphopantothenate + CTP + L-cysteine => N-((R)-4-Phosphopantothenoyl)-L-cysteine + CMP + H+ + Diphosphate | cytoplasm | 6.3.2.5 | 557598.3.1745.peg | -

Subsystem: CoA synthesis